AGORA2 Rhizobium leguminosarum bv phaseoli CCGM1: Pyrimidine synthesis
Organism: Rhizobium leguminosarum bv phaseoli CCGM1
9 reactions and 15 genes.

1. Carbamoyl-Phosphate Synthase (Glutamine-Hydrolysing), EC 6.3.5.5
   2 ATP + L-glutamine + H2O + Bicarbonate → 2 ADP + Carbamoyl phosphate + L-glutamate + 2 H+ + phosphate  (cytosol)
   Genes: RLPCCGM1_RS10590 and RLPCCGM1_RS10540

2. aspartate carbamoyltransferase, EC 2.1.3.2
   L-aspartate + Carbamoyl phosphate → N-Carbamoyl-L-aspartate + H+ + phosphate  (cytosol)
   Genes: RLPCCGM1_RS02805

3. Dihydroorotase, EC 3.5.2.3
   (S)-dihydroorotate + H2O ⇌ N-Carbamoyl-L-aspartate + H+  (cytosol)
   Genes: RLPCCGM1_RS19070 or RLPCCGM1_RS02800

4. CTP Synthase (Glutamine), EC 6.3.4.2
   ATP + L-glutamine + H2O + UTP → ADP + CTP + L-glutamate + 2 H+ + phosphate  (cytosol)
   Genes: RLPCCGM1_RS05685

5. dihydoorotic acid dehydrogenase (quinone8), EC 1.3.5.2
   (S)-dihydroorotate + Ubiquinone-8 → Orotate + Ubiquinol-8  (cytosol)
   Genes: RLPCCGM1_RS19385

6. Orotidine-5-phosphate pyrophosphate phosphoribosyltransferase, EC 2.4.2.10
   Orotate + 5-Phospho-alpha-D-ribose 1-diphosphate → Orotidine 5-phosphate + Diphosphate  (cytosol)
   Genes: RLPCCGM1_RS19095

7. Orotidine-5-Phosphate Decarboxylase, EC 4.1.1.23
   H+ + Orotidine 5-phosphate → CO2 + UMP  (cytosol)
   Genes: RLPCCGM1_RS18300

8. dihydroorotic acid (menaquinone-8), EC 1.3.5.2
   (S)-dihydroorotate + Menaquinone 8 → Menaquinol 8 + Orotate  (cytosol)
   Genes: RLPCCGM1_RS19385

9. yUMP synthetase, EC 4.2.1.70
   alpha-D-Ribose 5-phosphate + uracil ⇌ H2O + Pseudouridine 5-phosphate  (cytosol)
   Genes: (RLPCCGM1_RS17335 and RLPCCGM1_RS18810) or unknown genes and RLPCCGM1_RS12425 and RLPCCGM1_RS06660 and (RLPCCGM1_RS20790 or RLPCCGM1_RS12750))

Genes: RLPCCGM1_RS02805, RLPCCGM1_RS10590, RLPCCGM1_RS10540, RLPCCGM1_RS05685, RLPCCGM1_RS19385, RLPCCGM1_RS19070, RLPCCGM1_RS02800, RLPCCGM1_RS18300, RLPCCGM1_RS19095, RLPCCGM1_RS17335, RLPCCGM1_RS18810, RLPCCGM1_RS12425, RLPCCGM1_RS06660, RLPCCGM1_RS20790, RLPCCGM1_RS12750